Corynebacterium diphtheriae VA01

Carbohydrate-active enzymes of this genome, by CAZy family (locus or protein name [GenBank protein]).
Taxonomy ID: 698971
Lineage: cellular organisms; Bacteria; Bacillati; Actinomycetota; Actinomycetes; Mycobacteriales; Corynebacteriaceae; Corynebacterium; Corynebacterium diphtheriae
Glycoside Hydrolases (GH) in 22 proteins; GlycosylTransferases (GT) in 24 proteins; Carbohydrate Esterases (CE) in 6 proteins; Carbohydrate-Binding Modules (CBM) in 4 proteins

GH3 (1): CDVA01_1982 [AEX84246.1]
GH13 (3): CDVA01_0937 (GlgE) [AEX83206.1]; CDVA01_0418 [AEX82687.1]; CDVA01_0419 [AEX82688.1]
GH13+CBM48+GH13 (1): CDVA01_0251 [AEX82520.1]
GH18 (2): CDVA01_1998 (fragment) [AEX84262.1]; CDVA01_1999 (fragment) [AEX84263.1]
GH25 (1): CDVA01_2110 [AEX84374.1]
GH32 (1): CDVA01_0860 [AEX83129.1]
GH33 (2): CDVA01_0230 [AEX82499.1]; CDVA01_0429 (NanH) [AEX82698.1]
GH76 (1): CDVA01_1914 [AEX84178.1]
GH77 (1): CDVA01_1586 (MalQ) [AEX83853.1]
GH183 (1): CDVA01_1848 [AEX84115.1]
GHnc (5): CDVA01_0790 [AEX83059.1]; CDVA01_0753 (RpfB) [AEX83022.1]; CDVA01_0660 [AEX82929.1]; CDVA01_1924 [AEX84188.1]; CDVA01_0680 [AEX82949.1]
GT2 (4): CDVA01_1097 (Ppm1) [AEX83366.1]; CDVA01_2010 (GlfT) [AEX84274.1]; CDVA01_0123 [AEX82392.1]; CDVA01_0567 (WbbL) [AEX82836.1]
GT4 (6): CDVA01_0862 (GlgA) [AEX83131.1]; CDVA01_0281 (MshA) [AEX82550.1]; CDVA01_1493 (Pimb') [AEX83760.1]; CDVA01_0318 (PimB) [AEX82587.1]; CDVA01_1269 (PimA) [AEX83538.1]; CDVA01_1987 [AEX84251.1]
GT20 (1): CDVA01_1793 (OtsA) [AEX84060.1]
GT28 (1): CDVA01_1471 (MurG) [AEX83738.1]
GT35 (1): CDVA01_1427 (GlgP) [AEX83694.1]
GT39 (1): CDVA01_0747 [AEX83016.1]
GT51 (2): CDVA01_2098 (Pbp1A) [AEX84362.1]; CDVA01_0198 (Pbp1B) [AEX82467.1]
GT53 (1): CDVA01_0115 (EmbC) [AEX82384.1]
GT81 (1): CDVA01_0856 [AEX83125.1]
GT85 (1): CDVA01_0116 (AftA) [AEX82385.1]
GT87 (2): CDVA01_1868 [AEX84133.1]; CDVA01_2068 [AEX84332.1]
GT89 (1): CDVA01_2007 (AftB) [AEX84271.1]
GT119 (2): CDVA01_1472 (Ftsw2) [AEX83739.1]; CDVA01_0044 (Ftsw1) [AEX82313.1]
CE1 (2): CDVA01_2005 (CmtC) [AEX84269.1]; CDVA01_2006 (CmtB) [AEX84270.1]
CE4 (1): CDVA01_0135 [AEX82404.1]
CE9 (1): CDVA01_0406 [AEX82675.1]
CE14 (2): CDVA01_0842 (MshB) [AEX83111.1]; CDVA01_0800 (McA) [AEX83069.1]
CBM48+GH13 (3): CDVA01_0776 [AEX83045.1]; CDVA01_0936 (GlgB) [AEX83205.1]; CDVA01_1446 (GlgX) [AEX83713.1]